Enterobactin biosynthesis in Sphingomonas gei

Class: Siderophore biosynthesis. Proteins placed by automatic annotation (unreviewed entries).

Member. Genes: E5A73_20945 (A0A4V3QY03)
  apo-[peptidyl-carrier protein] + CoA = holo-[peptidyl-carrier protein] + adenosine 3',5'-bisphosphate + H(+) [RHEA:46228]
  apo-[aryl-carrier protein] + CoA = holo-[aryl-carrier protein] + adenosine 3',5'-bisphosphate + H(+) [RHEA:48404]
